Pathway: Purine metabolism - Kingella potus
KEGG pathway kpot00230
Organism: Kingella potus (Prokaryotes > Bacteria > Betaproteobacteria > Kingella)
Genes are placed on KEGG's reference pathway by orthology. The organism may not use every step.
Class: Metabolism > Nucleotide metabolism

Adenine ribonucleotide biosynthesis, IMP => ADP,ATP (module M00049, partly present):
Step 1: IMP => N6-(1,2-Dicarboxyethyl)-AMP. GTP + IMP + L-Aspartate <=> GDP + Orthophosphate + N6-(1,2-Dicarboxyethyl)-AMP (R01135, EC 6.3.4.4). Catalysed by adenylosuccinate synthase: LVJ84_05435.
Step 2: N6-(1,2-Dicarboxyethyl)-AMP => AMP. Reaction R01083. No gene is listed for this step.
Step 3: AMP <=> ADP. ATP + AMP <=> 2 ADP (R00127, EC 2.7.4.3). Catalysed by adenylate kinase: adk (LVJ84_08925).
Step 4: ADP <=> ATP. ATP + NDP <=> ADP + Nucleoside triphosphate (R00331, EC 2.7.4.6). Catalysed by nucleoside-diphosphate kinase: ndk (LVJ84_09205).

Further reactions:
- 5-Phospho-alpha-D-ribose 1-diphosphate + L-Glutamine => 5-Phosphoribosylamine. 5-Phosphoribosylamine + Diphosphate + L-Glutamate <=> L-Glutamine + 5-Phospho-alpha-D-ribose 1-diphosphate + H2O (R01072, EC 2.4.2.14). Catalysed by amidophosphoribosyltransferase: purF (LVJ84_03025).
- 5'-Phosphoribosylglycinamide => 5'-Phosphoribosyl-N-formylglycinamide. 10-Formyltetrahydrofolate + 5'-Phosphoribosylglycinamide <=> Tetrahydrofolate + 5'-Phosphoribosyl-N-formylglycinamide (R04325, EC 2.1.2.2). Catalysed by phosphoribosylglycinamide formyltransferase 1: purN (LVJ84_02860).
- 5-Carboxyamino-1-(5-phospho-D-ribosyl)imidazole <=> 1-(5-Phospho-D-ribosyl)-5-amino-4-imidazolecarboxylate (R07405, EC 5.4.99.18). Catalysed by 5-(carboxyamino)imidazole ribonucleotide mutase: purE (LVJ84_02175).
- 1-(5'-Phosphoribosyl)-5-amino-4-imidazolecarboxamide => 1-(5'-Phosphoribosyl)-5-formamido-4-imidazolecarboxamide. 10-Formyltetrahydrofolate + 1-(5'-Phosphoribosyl)-5-amino-4-imidazolecarboxamide <=> Tetrahydrofolate + 1-(5'-Phosphoribosyl)-5-formamido-4-imidazolecarboxamide (R04560, EC 2.1.2.3). Catalysed by phosphoribosylaminoimidazolecarboxamide formyltransferase / IMP cyclohydrolase: purH (LVJ84_11475).
- 1-(5'-Phosphoribosyl)-5-formamido-4-imidazolecarboxamide <=> IMP. IMP + H2O <=> 1-(5'-Phosphoribosyl)-5-formamido-4-imidazolecarboxamide (R01127, EC 3.5.4.10). Catalysed by phosphoribosylaminoimidazolecarboxamide formyltransferase / IMP cyclohydrolase: purH.
- IMP => Inosine. IMP + H2O <=> Inosine + Orthophosphate (R01126, EC 3.1.3.5). Catalysed by 5'/3'-nucleotidase: surE (LVJ84_02250).
- AMP => Adenosine. AMP + H2O <=> Adenosine + Orthophosphate (R00183, EC 3.1.3.5). Catalysed by 5'/3'-nucleotidase: surE.
- GDP <=> GTP. ATP + GDP <=> ADP + GTP (R00330, EC 2.7.4.6). Catalysed by nucleoside-diphosphate kinase: ndk.
- GMP => Guanosine. GMP + H2O <=> Guanosine + Orthophosphate (R01227, EC 3.1.3.5). Catalysed by 5'/3'-nucleotidase: surE.
- 1-(5'-Phosphoribosyl)-5-amino-4-imidazolecarboxamide <=> 5-Amino-4-imidazolecarboxyamide. 1-(5'-Phosphoribosyl)-5-amino-4-imidazolecarboxamide + Diphosphate <=> 5-Amino-4-imidazolecarboxyamide + 5-Phospho-alpha-D-ribose 1-diphosphate (R04378, EC 2.4.2.7). Catalysed by adenine phosphoribosyltransferase: LVJ84_08995.
- dAMP <=> dADP. ATP + dAMP <=> ADP + dADP (R01547, EC 2.7.4.3). Catalysed by adenylate kinase: adk.
- dADP <=> dATP. ATP + dADP <=> ADP + dATP (R01137, EC 2.7.4.6). Catalysed by nucleoside-diphosphate kinase: ndk.
- dAMP <=> Deoxyadenosine. dAMP + H2O <=> Deoxyadenosine + Orthophosphate (R02088, EC 3.1.3.5). Catalysed by 5'/3'-nucleotidase: surE.
- AMP <=> Adenine. AMP + Diphosphate <=> Adenine + 5-Phospho-alpha-D-ribose 1-diphosphate (R00190, EC 2.4.2.7). Catalysed by adenine phosphoribosyltransferase: LVJ84_08995.
- Xanthosine 5'-phosphate => Xanthosine. Xanthosine 5'-phosphate + H2O <=> Xanthosine + Orthophosphate (R02719, EC 3.1.3.5). Catalysed by 5'/3'-nucleotidase: surE.
- ATP => 3',5'-Cyclic AMP. ATP <=> 3',5'-Cyclic AMP + Diphosphate (R00089, EC 4.6.1.1). Catalysed by adenylate cyclase: LVJ84_11555.
- ATP => dATP. ATP + Formate <=> dATP + CO2 + H2O (R11634, EC 1.1.98.6). Catalysed by ribonucleoside-triphosphate reductase (formate): nrdD (LVJ84_02925).
- dGDP <=> dGTP. ATP + dGDP <=> ADP + dGTP (R01857, EC 2.7.4.6). Catalysed by nucleoside-diphosphate kinase: ndk.
- dGMP <=> Deoxyguanosine. dGMP + H2O <=> Deoxyguanosine + Orthophosphate (R01968, EC 3.1.3.5). Catalysed by 5'/3'-nucleotidase: surE.
- dZDP => dZTP. dZDP + ATP <=> dZTP + ADP (R12853, EC 2.7.4.6). Catalysed by nucleoside-diphosphate kinase: ndk.
- GTP => Guanosine 3'-diphosphate 5'-triphosphate. ATP + GTP <=> AMP + Guanosine 3'-diphosphate 5'-triphosphate (R00429, EC 2.7.6.5). Catalysed by GTP diphosphokinase / guanosine-3',5'-bis(diphosphate) 3'-diphosphatase: LVJ84_08980.
- Guanosine 3',5'-bis(diphosphate) <=> GDP. Guanosine 3',5'-bis(diphosphate) + H2O <=> GDP + Diphosphate (R00336, EC 3.1.7.2). Catalysed by GTP diphosphokinase / guanosine-3',5'-bis(diphosphate) 3'-diphosphatase: LVJ84_08980.
- GTP => 3',5'-Cyclic GMP. GTP <=> 3',5'-Cyclic GMP + Diphosphate (R00434, EC 4.6.1.1). Catalysed by adenylate cyclase: LVJ84_11555.
- GTP => dGTP. GTP + Formate <=> dGTP + CO2 + H2O (R11633, EC 1.1.98.6). Catalysed by ribonucleoside-triphosphate reductase (formate): nrdD.
- IDP <=> ITP. ATP + IDP <=> ADP + ITP (R00722, EC 2.7.4.6). Catalysed by nucleoside-diphosphate kinase: ndk.
- ADP-ribose => D-Ribose 5-phosphate. ADP-ribose + H2O <=> AMP + D-Ribose 5-phosphate (R01054, EC 3.6.1.13, 3.6.1.-). Catalysed by ADP-ribose diphosphatase: LVJ84_01550.
- dIDP <=> dITP. ATP + dIDP <=> ADP + dITP (R03530, EC 2.7.4.6). Catalysed by nucleoside-diphosphate kinase: ndk.
- 3'-AMP => Adenosine. 3'-AMP + H2O <=> Adenosine + Orthophosphate (R01562, EC 3.1.3.6). Catalysed by 5'/3'-nucleotidase: surE.
- Guanosine 3'-phosphate => Guanosine. Guanosine 3'-phosphate + H2O <=> Guanosine + Orthophosphate (R02148, EC 3.1.3.6). Catalysed by 5'/3'-nucleotidase: surE.
- Sulfate => Adenylyl sulfate. ATP + Sulfate <=> Diphosphate + Adenylyl sulfate (R00529, EC 2.7.7.4). Catalysed by sulfate adenylyltransferase subunit 2: cysD (LVJ84_08755).
